O-antigen biosynthesis

Organism: Oryza sativa japonica Nipponbare
Source: RiceCyc 3.0 (computationally predicted pathway/genome database)

Identifier: OANTIGEN-PWY
Pathway class: Cell structures
Sub-pathways: dTDP-L-rhamnose biosynthesis I

Reaction steps:
[dTDP-L-rhamnose biosynthesis I]
1. α-D-glucose 1-phosphate + dTTP => dTDP-D-glucose + diphosphate (EC 2.7.7.24; DTDPGLUCOSEPP-RXN)
   enzyme: glucose-1-phosphate thymidylyltransferase, encoded by LOC_Os08g13930.1 (LOC_OS08G13930.1), LOC_Os03g52460.1 (LOC_OS03G52460.1), LOC_Os03g16150.1 (LOC_OS03G16150.1), LOC_Os03g11050.1 (LOC_OS03G11050.1), LOC_Os01g62840.1 (LOC_OS01G62840.1)
2. dTDP-D-glucose => H2O + dTDP-4-dehydro-6-deoxy-D-glucose (EC 4.2.1.46; DTDPGLUCDEHYDRAT-RXN)
   enzyme: dTDP-glucose 4,6-dehydratase, encoded by LOC_Os09g34090.1 (LOC_OS09G34090.1), LOC_Os08g03570.1 (LOC_OS08G03570.1), LOC_Os07g04690.1 (LOC_OS07G04690.1), LOC_Os06g44270.1 (LOC_OS06G44270.1), LOC_Os06g44260.1 (LOC_OS06G44260.1), LOC_Os06g04620.1 (LOC_OS06G04620.1), LOC_Os04g52730.1 (LOC_OS04G52730.1), LOC_Os03g29170.1 (LOC_OS03G29170.1), LOC_Os03g29150.1 (LOC_OS03G29150.1), LOC_Os03g17000.1 (LOC_OS03G17000.1), LOC_Os03g16980.1 (LOC_OS03G16980.1), LOC_Os03g14540.1 (LOC_OS03G14540.1), LOC_Os02g48460.1 (LOC_OS02G48460.1)
   enzyme: dTDP-D-glucose 4,6-dehydratase, putative, encoded by LOC_Os05g11360.1 (LOC_OS05G11360.1)
3. dTDP-4-dehydro-6-deoxy-D-glucose => dTDP-4-dehydro-6-deoxy-L-mannose (EC 5.1.3.13; DTDPDEHYDRHAMEPIM-RXN)
   no enzyme is linked to this step in the database
4. NADPH + dTDP-4-dehydro-6-deoxy-L-mannose => NADP+ + dTDP-α-L-rhamnose (EC 1.1.1.133; DTDPDEHYRHAMREDUCT-RXN)
   enzyme: UDP-glucose 4-epimerase, encoded by LOC_Os09g15420.1 (LOC_OS09G15420.1), LOC_Os09g35800.1 (LOC_OS09G35800.1), LOC_Os08g28730.1 (LOC_OS08G28730.1), LOC_Os05g51670.1 (LOC_OS05G51670.1)
   enzyme: dTDP-glucose 4,6-dehydratase, encoded by LOC_Os09g32670.1 (LOC_OS09G32670.1), LOC_Os08g41440.1 (LOC_OS08G41440.1), LOC_Os06g08810.1 (LOC_OS06G08810.1), LOC_Os02g45540.1 (LOC_OS02G45540.1), LOC_Os02g54890.1 (LOC_OS02G54890.1), LOC_Os02g57990.1 (LOC_OS02G57990.1)
   enzyme: UDP-arabinose 4-epimerase, encoded by LOC_Os08g03570.1 (LOC_OS08G03570.1), LOC_Os04g52730.1 (LOC_OS04G52730.1)
   enzyme: catalytic, encoded by LOC_Os07g47700.1 (LOC_OS07G47700.1), LOC_Os05g29990.1 (LOC_OS05G29990.1), LOC_Os01g21320.1 (LOC_OS01G21320.1)
   enzyme: dTDP-4-dehydrorhamnose reductase, encoded by LOC_Os06g04620.1 (LOC_OS06G04620.1), LOC_Os09g34090.1 (LOC_OS09G34090.1), LOC_Os07g04690.1 (LOC_OS07G04690.1), LOC_Os03g29150.1 (LOC_OS03G29150.1)
   enzyme: GDP-L-fucose synthase, encoded by LOC_Os06g44260.1 (LOC_OS06G44260.1), LOC_Os06g44270.1 (LOC_OS06G44270.1)
   enzyme: 3-beta-hydroxy-delta5-steroid dehydrogenase, encoded by LOC_Os01g74660.1 (LOC_OS01G74660.1), LOC_Os03g14540.1 (LOC_OS03G14540.1), LOC_Os03g16980.1 (LOC_OS03G16980.1), LOC_Os03g29170.1 (LOC_OS03G29170.1), LOC_Os02g48460.1 (LOC_OS02G48460.1), LOC_Os02g57180.1 (LOC_OS02G57180.1)
   enzyme: oxidoreductase, encoded by LOC_Os03g17000.1 (LOC_OS03G17000.1)
   enzyme: UDP-glucuronate decarboxylase, encoded by LOC_Os03g17230.1 (LOC_OS03G17230.1), LOC_Os01g62020.1 (LOC_OS01G62020.1)
5. UDP-galactose => UDP-D-galacto-1,4-furanose (EC 5.4.99.9; GALPMUT-RXN)
   enzyme: UDP-galactopyranose mutase, encoded by LOC_Os10g38050.1 (LOC_OS10G38050.1), LOC_Os03g02700.1 (LOC_OS03G02700.1), LOC_Os02g45530.1 (LOC_OS02G45530.1)

Genes (39): LOC_Os08g13930.1, LOC_Os03g52460.1, LOC_Os03g16150.1, LOC_Os03g11050.1, LOC_Os01g62840.1, LOC_Os09g34090.1, LOC_Os08g03570.1, LOC_Os07g04690.1, LOC_Os06g44270.1, LOC_Os06g44260.1, LOC_Os06g04620.1, LOC_Os05g11360.1, LOC_Os04g52730.1, LOC_Os03g29170.1, LOC_Os03g29150.1, LOC_Os03g17000.1, LOC_Os03g16980.1, LOC_Os03g14540.1, LOC_Os02g48460.1, LOC_Os09g15420.1, LOC_Os09g32670.1, LOC_Os09g35800.1, LOC_Os08g28730.1, LOC_Os08g41440.1, LOC_Os07g47700.1, LOC_Os06g08810.1, LOC_Os05g29990.1, LOC_Os05g51670.1, LOC_Os01g74660.1, LOC_Os03g17230.1, LOC_Os01g62020.1, LOC_Os02g45540.1, LOC_Os02g54890.1, LOC_Os02g57180.1, LOC_Os02g57990.1, LOC_Os01g21320.1, LOC_Os10g38050.1, LOC_Os03g02700.1, LOC_Os02g45530.1
